Organism: Cryobacterium lactosi. Proteins placed by automatic annotation (unreviewed entries).

Sub-pathway: D-glyceraldehyde 3-phosphate and acetaldehyde from 2-deoxy-alpha-D-ribose 1-phosphate
Step 2 of 2: deoxyribose-phosphate aldolase (EC 4.1.2.4). Genes: deoC (E3T61_12145, A0A4R9BPM8), deoC (E3T61_07925, A0A4R9BVL3)
  2-deoxy-D-ribose 5-phosphate = D-glyceraldehyde 3-phosphate + acetaldehyde [RHEA:12821]

Pathway: 2-deoxy-D-ribose 1-phosphate degradation (carbohydrate degradation) in Cryobacterium lactosi.
